Cellular respiration > glycolysis > cytosolic glycolysis > triose-phosphate isomerase
Avicennia marina, MapMan bin assignment (PLAZA 5.0)

Identifier: 2.1.1.3
Parent bin: Cellular respiration > glycolysis > cytosolic glycolysis

Genes assigned to this bin (1):
- MSTRG.8991
